MapMan bin: RNA processing > pre-mRNA splicing > spliceosome-associated non-snRNP MOS4-associated complex (MAC) > associated components
Species: Lupinus albus
Database: MapMan bin assignment (PLAZA 5.0)
Identifier: 16.2.5.2
Parent bin: RNA processing > pre-mRNA splicing > spliceosome-associated non-snRNP MOS4-associated complex (MAC)
Child terms with annotated genes: RNA processing > pre-mRNA splicing > spliceosome-associated non-snRNP MOS4-associated complex (MAC) > associated components > component MAC5 (3); RNA processing > pre-mRNA splicing > spliceosome-associated non-snRNP MOS4-associated complex (MAC) > associated components > component Bud13 (1); RNA processing > pre-mRNA splicing > spliceosome-associated non-snRNP MOS4-associated complex (MAC) > associated components > component Prp17 (1); RNA processing > pre-mRNA splicing > spliceosome-associated non-snRNP MOS4-associated complex (MAC) > associated components > component SKIP/MAC6 (2); RNA processing > pre-mRNA splicing > spliceosome-associated non-snRNP MOS4-associated complex (MAC) > associated components > component MAC7 (1); RNA processing > pre-mRNA splicing > spliceosome-associated non-snRNP MOS4-associated complex (MAC) > associated components > component ISY1/MAC8 (4); RNA processing > pre-mRNA splicing > spliceosome-associated non-snRNP MOS4-associated complex (MAC) > associated components > component SYF1/MAC9 (2); RNA processing > pre-mRNA splicing > spliceosome-associated non-snRNP MOS4-associated complex (MAC) > associated components > component CRN/MAC10 (1); RNA processing > pre-mRNA splicing > spliceosome-associated non-snRNP MOS4-associated complex (MAC) > associated components > component SYF2 (2); RNA processing > pre-mRNA splicing > spliceosome-associated non-snRNP MOS4-associated complex (MAC) > associated components > component MOS2 (1); RNA processing > pre-mRNA splicing > spliceosome-associated non-snRNP MOS4-associated complex (MAC) > associated components > component Bud31 (1)

RNA processing > pre-mRNA splicing > spliceosome-associated non-snRNP MOS4-associated complex (MAC) > associated components > component MAC5 (3):
- Lalb_Chr06g0171271
- Lalb_Chr21g0314561
- Lalb_Chr02g0153531

RNA processing > pre-mRNA splicing > spliceosome-associated non-snRNP MOS4-associated complex (MAC) > associated components > component Bud13 (1):
- Lalb_Chr04g0258181

RNA processing > pre-mRNA splicing > spliceosome-associated non-snRNP MOS4-associated complex (MAC) > associated components > component Prp17 (1):
- Lalb_Chr02g0150771

RNA processing > pre-mRNA splicing > spliceosome-associated non-snRNP MOS4-associated complex (MAC) > associated components > component SKIP/MAC6 (2):
- Lalb_Chr14g0364221
- Lalb_Chr14g0371801

RNA processing > pre-mRNA splicing > spliceosome-associated non-snRNP MOS4-associated complex (MAC) > associated components > component MAC7 (1):
- Lalb_Chr17g0337761

RNA processing > pre-mRNA splicing > spliceosome-associated non-snRNP MOS4-associated complex (MAC) > associated components > component ISY1/MAC8 (4):
Lalb_Chr01g0006671, Lalb_Chr03g0030851, Lalb_Chr03g0030921, Lalb_Chr03g0030931

RNA processing > pre-mRNA splicing > spliceosome-associated non-snRNP MOS4-associated complex (MAC) > associated components > component SYF1/MAC9 (2):
- Lalb_Chr23g0271291
- Lalb_Chr11g0066351

RNA processing > pre-mRNA splicing > spliceosome-associated non-snRNP MOS4-associated complex (MAC) > associated components > component CRN/MAC10 (1):
Lalb_Chr09g0320691

RNA processing > pre-mRNA splicing > spliceosome-associated non-snRNP MOS4-associated complex (MAC) > associated components > component SYF2 (2):
Lalb_Chr02g0143411, Lalb_Chr06g0163661

RNA processing > pre-mRNA splicing > spliceosome-associated non-snRNP MOS4-associated complex (MAC) > associated components > component MOS2 (1):
- Lalb_Chr20g0109201

RNA processing > pre-mRNA splicing > spliceosome-associated non-snRNP MOS4-associated complex (MAC) > associated components > component Bud31 (1):
Lalb_Chr06g0163851
